One subsystem of Caloranaerobacter_azorensis_H53214_SEED_model (LuisSoares/MMinte), a genome-scale metabolic model of Caloranaerobacter azorensis H53214: 6 reactions and 11 genes.
The model file names no subsystems; reactions are grouped by the subsystem or pathway that their identifiers have in BiGG, VMH, KEGG or MetaCyc, so a group may be only a fragment of its pathway.

1. oxaloacetate carboxy lyase pyruvate forming, EC 1.1.1.38, 1.1.1.40, 4.1.1.112
   Oxaloacetate + H+ → CO2 + Pyruvate  (cytosol_0)
   Genes: fig|1156417.3.peg.1013

2. ATP:pyruvate,water phosphotransferase, EC 2.7.9.2
   H2O + ATP + Pyruvate → Phosphate + AMP + Phosphoenolpyruvate + 3 H+  (cytosol_0)
   Genes: RefSeq.1156417.3.AZTB01000034.CDS.24814.27162.rev or fig|1156417.3.peg.1474

3. Acetyl-CoA:formate C-acetyltransferase, EC 2.3.1.54
   Acetyl-CoA + Formate ⇌ CoA + Pyruvate  (cytosol_0)
   Genes: fig|1156417.3.peg.971 or fig|1156417.3.peg.972

4. diphosphate acetate phosphotransferase, EC 2.7.2.12
   PPi + Acetate ⇌ Phosphate + Acetylphosphate  (cytosol_0)
   Genes: RefSeq.1156417.3.AZTB01000003.CDS.54279.55220.fwd or fig|1156417.3.peg.281

5. (S)-Malate:NADP+ oxidoreductase(oxaloacetate-decarboxylating), EC 1.1.1.40
   NADP + L-Malate → NADPH + CO2 + Pyruvate  (cytosol_0)
   Genes: fig|1156417.3.peg.770 or fig|1156417.3.peg.256

6. S lactate acetaldehyde lyase formate forming, EC 4.1.2.36
   L-Lactate ⇌ Formate + Acetaldehyde  (cytosol_0)
   Genes: fig|1156417.3.peg.1193 or RefSeq.1156417.3.AZTB01000025.CDS.793.1464.rev

Subsystem: Pyruvate metabolism